(R)-pantothenate biosynthesis in Sphingomonas sinipercae

Class: Cofactor biosynthesis. Proteins placed by automatic annotation (unreviewed entries).

Sub-pathway: (R)-pantoate from 3-methyl-2-oxobutanoate
Step 1 of 2: 3-methyl-2-oxobutanoate hydroxymethyltransferase (EC 2.1.2.11). Genes: panB (G7078_10100, A0A6G7ZQ75)
  (6R)-5,10-methylene-5,6,7,8-tetrahydrofolate + 3-methyl-2-oxobutanoate + H2O = 2-dehydropantoate + (6S)-5,6,7,8-tetrahydrofolate [RHEA:11824]

Sub-pathway: beta-alanine from L-aspartate
Step 1 of 1: aspartate 1-decarboxylase (EC 4.1.1.11). Genes: panD (G7078_07835, A0A6G7ZP01)
  L-aspartate + H(+) = beta-alanine + CO2 [RHEA:19497]

Sub-pathway: (R)-pantothenate from (R)-pantoate and beta-alanine
Step 1 of 1: pantoate--beta-alanine ligase (AMP-forming) (EC 6.3.2.1). Genes: panC (G7078_03215, A0A6G7ZLS9)
  (R)-pantoate + beta-alanine + ATP = (R)-pantothenate + AMP + diphosphate + H(+) [RHEA:10912]
